A KEGG organism pathway
Organism: Yoonia phaeophyticola (Prokaryotes > Bacteria > Alphaproteobacteria > Yoonia)
The steps and any description are KEGG's general ones. This genome's genes are matched to them by orthology.

Reactions
5-Oxopentanoate <=> Glutarate. 5-Oxopentanoate + NAD+ + H2O <=> Glutarate + NADH + H+ (R02401, EC 1.2.1.20). Catalysed by succinate-semialdehyde dehydrogenase / glutarate-semialdehyde dehydrogenase: AABB29_17105.
Glutaryl-CoA => Crotonoyl-CoA. Glutaryl-CoA + Electron-transferring flavoprotein <=> Crotonoyl-CoA + Reduced electron-transferring flavoprotein + CO2 (R02488, EC 1.3.8.6). Catalysed by glutaryl-CoA dehydrogenase: AABB29_11985.
Crotonoyl-CoA => (S)-3-Hydroxybutanoyl-CoA. (S)-3-Hydroxybutanoyl-CoA <=> Crotonoyl-CoA + H2O (R03026, EC 4.2.1.17). Catalysed by 3-hydroxyacyl-CoA dehydrogenase / enoyl-CoA hydratase / 3-hydroxybutyryl-CoA epimerase: AABB29_09920.
(S)-3-Hydroxybutanoyl-CoA <=> Acetoacetyl-CoA. (S)-3-Hydroxybutanoyl-CoA + NAD+ <=> Acetoacetyl-CoA + NADH + H+ (R01975, EC 1.1.1.35). Catalysed by 3-hydroxyacyl-CoA dehydrogenase / enoyl-CoA hydratase / 3-hydroxybutyryl-CoA epimerase: AABB29_09920.
Acetoacetyl-CoA => Acetyl-CoA. 2 Acetyl-CoA <=> CoA + Acetoacetyl-CoA (R00238, EC 2.3.1.9). Catalysed by acetyl-CoA C-acetyltransferase: AABB29_03885, AABB29_05715, AABB29_07170, AABB29_09930.
2-Oxoadipate => (R)-2-Hydroxyglutarate. 2-Oxoadipate + Oxygen <=> (R)-2-Hydroxyglutarate + CO2 (R13011, EC 1.13.11.93). Catalysed by 2-oxoadipate dioxygenase/decarboxylase: AABB29_07215.
[Dihydrolipoyllysine-residue succinyltransferase] S-glutaryldihydrolipoyllysine => Glutaryl-CoA. Glutaryl-CoA + Enzyme N6-(dihydrolipoyl)lysine <=> CoA + [Dihydrolipoyllysine-residue succinyltransferase] S-glutaryldihydrolipoyllysine (R02571, EC 2.3.1.61). Catalysed by 2-oxoglutarate dehydrogenase E2 component (dihydrolipoamide succinyltransferase): odhB (AABB29_19050).
Enzyme N6-(dihydrolipoyl)lysine => Enzyme N6-(lipoyl)lysine. Enzyme N6-(dihydrolipoyl)lysine + NAD+ <=> Enzyme N6-(lipoyl)lysine + NADH + H+ (R07618, EC 1.8.1.4). Catalysed by dihydrolipoyl dehydrogenase: lpdA (AABB29_19065).
D-Lysine <=> 6-Amino-2-oxohexanoate. D-Lysine + 2-Oxo acid <=> 6-Amino-2-oxohexanoate + D-Amino acid (R02851, EC 2.6.1.21). Catalysed by D-alanine transaminase: AABB29_04490.
4-Trimethylammoniobutanal => 4-Trimethylammoniobutanoate. 4-Trimethylammoniobutanal + NAD+ + H2O <=> 4-Trimethylammoniobutanoate + NADH + H+ (R03283, EC 1.2.1.3). Catalysed by aldehyde dehydrogenase (NAD+): AABB29_03380, AABB29_04300, AABB29_07610.

The pathway described above: Lysine degradation - Yoonia phaeophyticola
KEGG pathway yphy00310
Class: Metabolism > Amino acid metabolism
